Pentose phosphate pathway in Secundilactobacillus similis DSM 23365 = JCM 2765

Class: Carbohydrate degradation. Proteins placed by automatic annotation (unreviewed entries).

Sub-pathway: D-ribose 5-phosphate from D-ribulose 5-phosphate (non-oxidative stage)
Step 1 of 1: ribose-5-phosphate isomerase (EC 5.3.1.6). Genes: rpiA (FD14_GL001244, A0A0R2F4A3)
  aldehydo-D-ribose 5-phosphate = D-ribulose 5-phosphate [RHEA:14657]

Sub-pathway: D-ribulose 5-phosphate from D-glucose 6-phosphate (oxidative stage)
Step 1 of 3: glucose-6-phosphate dehydrogenase (NADP(+)) (EC 1.1.1.49); glucose-6-phosphate dehydrogenase [NAD(P)(+)] (EC 1.1.1.363). Genes: zwf (FD14_GL002470, A0A0R2F0N8)
  D-glucose 6-phosphate + NADP(+) = 6-phospho-D-glucono-1,5-lactone + NADPH + H(+) [RHEA:15841]
Step 3 of 3: phosphogluconate dehydrogenase (NADP(+)-dependent, decarboxylating) (EC 1.1.1.44). Genes: FD14_GL002467 (A0A0R2EYQ0)
  6-phospho-D-gluconate + NADP(+) = D-ribulose 5-phosphate + CO2 + NADPH [RHEA:10116]
